Pyrimidine salvage in Dickeya dadantii 3937

Genome GCF_000147055.1 (Gammaproteobacteria); 10 of 11 orthologous groups present.

- Cdd, Cytidine deaminase (COG0295; EC 3.5.4.5): DDA3937_RS08485 (WP_013317460.1, 295 aa)
  (1) cytidine + H2O + H(+) = uridine + NH4(+). (2) 2'-deoxycytidine + H2O + H(+) = 2'-deoxyuridine + NH4(+)
- SsnA, Cytosine deaminase (COG0402; EC 3.5.4.1): DDA3937_RS12145 (WP_013318231.1, 438 aa), DDA3937_RS15055 (WP_013318865.1, 454 aa), DDA3937_RS17280 (WP_033112043.1, 416 aa)
  cytosine + H2O + H(+) = uracil + NH4(+)
- Upp, Uracil phosphoribosyltransferase (COG0035; EC 2.4.2.9): DDA3937_RS06030 (WP_013316936.1, 208 aa)
  UMP + diphosphate = 5-phospho-alpha-D-ribose 1-diphosphate + uracil
- Udk, Uridine kinase (COG0572; EC 2.7.1.48): DDA3937_RS06690 (WP_013317062.1, 213 aa)
  (1) uridine + ATP = UMP + ADP + H(+). (2) cytidine + ATP = CMP + ADP + H(+)
- DeoA, Thymidine phosphorylase (COG0213; EC 2.4.2.4): DDA3937_RS03140 (WP_013316335.1, 443 aa)
  thymidine + phosphate = 2-deoxy-alpha-D-ribose 1-phosphate + thymine
- NrdB, Ribonucleotide reductase beta subunit (COG0208; EC 1.17.4.1): DDA3937_RS05870 (WP_013316903.1, 376 aa), DDA3937_RS16035 (WP_033112391.1, 320 aa)
  a 2'-deoxyribonucleoside 5'-diphosphate + [thioredoxin]-disulfide + H2O = a ribonucleoside 5'-diphosphate + [thioredoxin]-dithiol
- NrdA, Ribonucleotide reductase alpha subunit (COG0209; EC 1.17.4.1): DDA3937_RS05875 (WP_013316904.1, 762 aa), DDA3937_RS16030 (WP_013319065.1, 715 aa)
  a 2'-deoxyribonucleoside 5'-diphosphate + [thioredoxin]-disulfide + H2O = a ribonucleoside 5'-diphosphate + [thioredoxin]-dithiol
- Tdk, Thymidine kinase (COG1435; EC 2.7.1.21): DDA3937_RS10355 (WP_013317860.1, 199 aa)
  thymidine + ATP = dTMP + ADP + H(+)
- Udp, Uridine phosphorylase (COG2820; EC 2.4.2.3): DDA3937_RS20370 (WP_013319909.1, 253 aa)
  uridine + phosphate = alpha-D-ribose 1-phosphate + uracil
- URH1, Pyrimidine-specific ribonucleoside hydrolase (COG1957; EC 3.2.2.8): DDA3937_RS08040 (WP_013317360.1, 317 aa), DDA3937_RS08045 (WP_013317361.1, 322 aa), DDA3937_RS18320 (WP_013319523.1, 305 aa)
  a pyrimidine ribonucleoside + H2O = a pyrimidine nucleobase + D-ribose
Not found in this genome: PyrR (COG2065)
